# Cytoskeleton organisation > microtubular network > microtubule Tubulin heterodimer formation > gamma-Tubulin Ring Complex (gamma-TuRC) > component GCP4

Organism: Brachypodium distachyon
Source: MapMan bin assignment (PLAZA 5.0)

Genes assigned to this bin (1):
- LOC100842649 (gamma-tubulin complex component 4)

Identifier: 20.1.2.1.4
Parent bin: Cytoskeleton organisation > microtubular network > microtubule Tubulin heterodimer formation > gamma-Tubulin Ring Complex (gamma-TuRC)
